L-cysteine biosynthesis in Thalassolituus oleivorans MIL-1

Class: Amino-acid biosynthesis. Proteins placed by automatic annotation (unreviewed entries).

Sub-pathway: L-cysteine from L-serine
Step 2 of 2: cysteine synthase (EC 2.5.1.47). Genes: TOL_1051 (M5DNF7), TOL_0927 (M5DPE9)
  O-acetyl-L-serine + hydrogen sulfide = L-cysteine + acetate [RHEA:14829]
